Solute transport > carrier-mediated transport > DMT superfamily > NST-TPT group > nucleotide sugar transporter (CSTLP)
Vaccinium macrocarpon, MapMan bin assignment (PLAZA 5.0)

Identifier: 24.2.1.1.7
Parent bin: Solute transport > carrier-mediated transport > DMT superfamily > NST-TPT group

Genes assigned to this bin (2):
- vmacro13191
- vmacro13917
